Lipid IV(A) biosynthesis in Lutibacter oricola

Class: Glycolipid biosynthesis. Proteins placed by automatic annotation (unreviewed entries).

Sub-pathway: lipid IV(A) from (3R)-3-hydroxytetradecanoyl-[acyl-carrier-protein] and UDP-N-acetyl-alpha-D-glucosamine
Step 2 of 6: UDP-3-O-acyl-N-acetylglucosamine deacetylase (EC 3.5.1.108); 3-hydroxyacyl-[acyl-carrier-protein] dehydratase (EC 4.2.1.59). Genes: fabZ (SAMN05444411_102523, A0A1H2XNP6)
  a UDP-3-O-[(3R)-3-hydroxyacyl]-N-acetyl-alpha-D-glucosamine + H2O = a UDP-3-O-[(3R)-3-hydroxyacyl]-alpha-D-glucosamine + acetate [RHEA:67816]
  a (3R)-hydroxyacyl-[ACP] = a (2E)-enoyl-[ACP] + H2O [RHEA:13097]
Step 6 of 6: tetraacyldisaccharide 4'-kinase (EC 2.7.1.130). Genes: lpxK (SAMN05444411_1069, A0A1H3C0W7)
  a lipid A disaccharide + ATP = a lipid IVA + ADP + H(+) [RHEA:67840]
